A KEGG organism pathway
Organism: Propionibacterium australiense (Prokaryotes > Bacteria > Actinomycetota > Propionibacterium)
Genes are placed on KEGG's reference pathway by orthology. The organism may not use every step.

Reactions
L-Tyrosine <=> 3-(4-Hydroxyphenyl)pyruvate. L-Tyrosine + 2-Oxoglutarate <=> 3-(4-Hydroxyphenyl)pyruvate + L-Glutamate (R00734, EC 2.6.1.57, 2.6.1.9). Catalysed by histidinol-phosphate aminotransferase: hisC (NCTC13651_01365); aromatic-amino-acid transaminase: aspC_1 (NCTC13651_01086).
Tyramine => 4-Hydroxyphenylacetaldehyde. Tyramine + H2O + Oxygen <=> 4-Hydroxyphenylacetaldehyde + Ammonia + Hydrogen peroxide (R02382, EC 1.4.3.4). Catalysed by monoamine oxidase: puo (NCTC13651_00494).
4-Hydroxyphenylacetaldehyde => 4-Hydroxyphenylethanol. 4-Hydroxyphenylethanol + NAD+ <=> 4-Hydroxyphenylacetaldehyde + NADH + H+ (R04304, EC 1.1.1.90). Catalysed by aryl-alcohol dehydrogenase: xylB_1 (NCTC13651_00699).
Succinate semialdehyde => Succinate. Succinate semialdehyde + NAD+ + H2O <=> Succinate + NADH + H+ (R00713, EC 1.2.1.16). Catalysed by succinate-semialdehyde dehydrogenase / glutarate-semialdehyde dehydrogenase: gabD (NCTC13651_01854).
Succinate semialdehyde => Succinate. Succinate semialdehyde + NADP+ + H2O <=> Succinate + NADPH + H+ (R00714, EC 1.2.1.16, 1.2.1.79). Catalysed by succinate-semialdehyde dehydrogenase / glutarate-semialdehyde dehydrogenase: gabD.
Dopamine => 3,4-Dihydroxyphenylacetaldehyde. Dopamine + H2O + Oxygen <=> 3,4-Dihydroxyphenylacetaldehyde + Ammonia + Hydrogen peroxide (R04300, EC 1.4.3.4). Catalysed by monoamine oxidase: puo.
3-Methoxytyramine => 3-Methoxy-4-hydroxyphenylacetaldehyde. 3-Methoxytyramine + H2O + Oxygen <=> 3-Methoxy-4-hydroxyphenylacetaldehyde + Hydrogen peroxide + Ammonia (R04890, EC 1.4.3.4). Catalysed by monoamine oxidase: puo.
L-Noradrenaline => 3,4-Dihydroxymandelaldehyde. L-Noradrenaline + H2O + Oxygen <=> 3,4-Dihydroxymandelaldehyde + Ammonia + Hydrogen peroxide (R02532, EC 1.4.3.4). Catalysed by monoamine oxidase: puo.
L-Normetanephrine => 3-Methoxy-4-hydroxyphenylglycolaldehyde. L-Normetanephrine + H2O + Oxygen <=> 3-Methoxy-4-hydroxyphenylglycolaldehyde + Ammonia + Hydrogen peroxide (R04893, EC 1.4.3.4). Catalysed by monoamine oxidase: puo.
L-Adrenaline => 3,4-Dihydroxymandelaldehyde. L-Adrenaline + H2O + Oxygen <=> 3,4-Dihydroxymandelaldehyde + Methylamine + Hydrogen peroxide (R02919, EC 1.4.3.4). Catalysed by monoamine oxidase: puo.
L-Metanephrine => 3-Methoxy-4-hydroxyphenylglycolaldehyde. L-Metanephrine + H2O + Oxygen <=> 3-Methoxy-4-hydroxyphenylglycolaldehyde + Hydrogen peroxide + Methylamine (R04894, EC 1.4.3.4). Catalysed by monoamine oxidase: puo.

Name of this pathway: Tyrosine metabolism - Propionibacterium australiense
KEGG pathway paus00350
Class: Metabolism > Amino acid metabolism
